Chromatin organisation > nucleosome remodeling > ETL1 chromatin remodeling complex > ATPase component Etl1
Cucumis sativus L., MapMan bin assignment (PLAZA 5.0)

Identifier: 12.4.6.1
Parent bin: Chromatin organisation > nucleosome remodeling > ETL1 chromatin remodeling complex

Genes assigned to this bin (1):
- CsaV3_5G012390
